MapMan bin: Protein biosynthesis > organelle machinery > mitochondrial ribosome > large ribosomal subunit proteome > component mtRPL19
Species: Salvia bowleyana
Database: MapMan bin assignment (PLAZA 5.0)
Identifier: 17.7.1.1.18
Parent bin: Protein biosynthesis > organelle machinery > mitochondrial ribosome > large ribosomal subunit proteome

Genes assigned to this bin (1):
- SalBow5G4275
